Organism: Rhodospira trueperi. Proteins placed by automatic annotation (unreviewed entries).

Member: glycine hydroxymethyltransferase (EC 2.1.2.1); D-alanine 2-hydroxymethyltransferase (EC 2.1.2.7). Genes: glyA (SAMN05421720_101442, A0A1G6XBS1)
  (6R)-5,10-methylene-5,6,7,8-tetrahydrofolate + glycine + H2O = (6S)-5,6,7,8-tetrahydrofolate + L-serine [RHEA:15481]
  (6R)-5,10-methylene-5,6,7,8-tetrahydrofolate + D-alanine + H2O = 2-methylserine + (6S)-5,6,7,8-tetrahydrofolate [RHEA:10064]
Member: methylenetetrahydrofolate reductase (NADH) (EC 1.5.1.54); methylenetetrahydrofolate reductase [NAD(P)H] (EC 1.5.1.20). Genes: SAMN05421720_103235 (A0A1G7A9L6)
  (6S)-5-methyl-5,6,7,8-tetrahydrofolate + NAD(+) = (6R)-5,10-methylene-5,6,7,8-tetrahydrofolate + NADH + H(+) [RHEA:19821]
Member: methenyltetrahydrofolate cyclohydrolase (EC 3.5.4.9); methylenetetrahydrofolate dehydrogenase (NADP(+)) (EC 1.5.1.5). Genes: folD (SAMN05421720_105234, A0A1G7BZ14), folD (SAMN05421720_11622, A0A1G7GVM8)
  (6R)-5,10-methenyltetrahydrofolate + H2O = (6R)-10-formyltetrahydrofolate + H(+) [RHEA:23700]
  (6R)-5,10-methylene-5,6,7,8-tetrahydrofolate + NADP(+) = (6R)-5,10-methenyltetrahydrofolate + NADPH [RHEA:22812]

Pathway: tetrahydrofolate interconversion (one-carbon metabolism) in Rhodospira trueperi.
